One subsystem of EMBL GEMs Bordetella pertussis Tohama I, a genome-scale metabolic model of Bordetella pertussis Tohama I: 6 reactions and 4 genes.
The model file names no subsystems; reactions are grouped by the subsystem or pathway that their identifiers have in BiGG, VMH, KEGG or MetaCyc, so a group may be only a fragment of its pathway.

- L-Arginine + H2O → Urea + L Ornithine in the cytosol. Arginase (EC 3.5.3.1), encoded by NP_879386.1.
- 2-Oxoglutarate + L Ornithine → L-Glutamate + L-Glutamate 5-semialdehyde in the cytosol. Ornithine transaminase (EC 2.6.1.13), encoded by NP_879387.1.
- Reduced thioredoxin + L methionine R oxide → H2O + L-Methionine + Oxidized thioredoxin in the cytosol. L methionine R oxide reductase  trdrd, encoded by NP_882077.1.
- Hydrogen peroxide + L-Methionine → H2O + L methionine R oxide in the cytosol. L methionine R oxide  H2O2, encoded by NP_882077.1.
- Hydrogen peroxide + L-Methionine → H2O + L Methionine S oxide in the cytosol. L methionine S oxide reductase  H2O2, encoded by NP_881614.1.
- Reduced thioredoxin + L Methionine S oxide → H2O + L-Methionine + Oxidized thioredoxin in the cytosol. L methionine S oxide reductase  trdrd (EC 1.8.4.13, 1.8.4.14), encoded by NP_881614.1.

Genes: NP_879386.1, NP_882077.1, NP_881614.1, NP_879387.1

Subsystem: Amino acids and related molecules